Organism: Trifolium subterraneum. Proteins placed by automatic annotation (unreviewed entries).

Member: 15-cis-phytoene desaturase (EC 1.3.5.5). Genes: TSUD_322120 (A0A2Z6N503)
  2 a plastoquinone + 15-cis-phytoene = 9,9',15-tri-cis-zeta-carotene + 2 a plastoquinol [RHEA:30287]
Member: 9,9'-di-cis-zeta-carotene desaturase (EC 1.3.5.6). Genes: TSUD_32730 (A0A2Z6M7P2)
  9,9'-di-cis-zeta-carotene + 2 a quinone = 7,7',9,9'-tetra-cis-lycopene + 2 a quinol [RHEA:30955]
Member: prolycopene isomerase (EC 5.2.1.13). Genes: TSUD_24560 (A0A2Z6P5Q4)
  7,7',9,9'-tetra-cis-lycopene = all-trans-lycopene [RHEA:30971]

Pathway: lycopene biosynthesis (carotenoid biosynthesis) in Trifolium subterraneum.
